D-alanine biosynthesis in Halomonas elongata DSM 2581

Class: Amino-acid biosynthesis. Proteins placed by automatic annotation (unreviewed entries).

Sub-pathway: D-alanine from L-alanine
Step 1 of 1: alanine racemase (EC 5.1.1.1). Genes: alr (HELO_3609, E1V7Q5)
  L-alanine = D-alanine [RHEA:20249]
